Organism: Gloeomargarita lithophora Alchichica-D10, genome GCF_001870225.1 (Cyanobacteriota); 3 of 11 orthologous groups of one pathway present.

- Upp, Uracil phosphoribosyltransferase (COG0035; EC 2.4.2.9): GlitD10_RS07545 (WP_071454353.1, 218 aa)
- PyrR, Uracil phosphoribosyltransferase (COG2065; EC 2.4.2.9): GlitD10_RS11775 (WP_172819674.1, 177 aa)
- Udk, Uridine kinase (COG0572; EC 2.7.1.48): GlitD10_RS13420 (WP_071455371.1, 334 aa)
Not found in this genome: Cdd (COG0295), SsnA (COG0402), DeoA (COG0213), NrdB (COG0208), NrdA (COG0209), Tdk (COG1435), Udp (COG2820), URH1 (COG1957)

Pathway or system: Pyrimidine salvage.
